Osbpl11
Organism: Mus musculus (translated from human by orthology)
Identifier: Q8CI95
Protein name: Oxysterol-binding protein-related protein 11

Regulation collected from pathway and interaction resources:
Phosphorylation at Ser194 by Chek1 [HPRD, PhosphoSite, phosphoELM]